Lipopolysaccharide biosynthesis in Beggiatoa alba B18LD

Class: Bacterial outer membrane biogenesis. Proteins placed by automatic annotation (unreviewed entries).

Member: 3-deoxy-8-phosphooctulonate synthase (EC 2.5.1.55). Genes: kdsA (BegalDRAFT_1763, I3CG96)
  D-arabinose 5-phosphate + phosphoenolpyruvate + H2O = 3-deoxy-alpha-D-manno-2-octulosonate-8-phosphate + phosphate [RHEA:14053]
Member: Kdo2-lipid IVA acyltransferase (EC 2.3.1.241). Genes: lpxL (BegalDRAFT_1772, I3CGA5)
  an alpha-Kdo-(2->4)-alpha-Kdo-(2->6)-lipid IVA + a fatty acyl-[ACP] = an alpha-Kdo-(2->4)-alpha-Kdo-(2->6)-(acyl)-lipid IVA + holo-[ACP] [RHEA:69396]
